Organism: Pseudomonas spelaei. Proteins placed by automatic annotation (unreviewed entries).

Sub-pathway: 7,8-dihydroneopterin triphosphate from GTP
Step 1 of 1: GTP cyclohydrolase I (EC 3.5.4.16). Genes: folE (GNF76_03685, A0A6I3W646), folE2 (GNF76_06520, A0A6I3W9V8), folE (GNF76_24880, A0A6I3WK45)
  GTP + H2O = 7,8-dihydroneopterin 3'-triphosphate + formate + H(+) [RHEA:17473]

Pathway: 7,8-dihydroneopterin triphosphate biosynthesis (cofactor biosynthesis) in Pseudomonas spelaei.
